Guanine degradation in Bradyrhizobium huanghuaihaiense

Class: Purine metabolism. Proteins placed by automatic annotation (unreviewed entries).

Sub-pathway: xanthine from guanine
Step 1 of 1: guanine deaminase (EC 3.5.4.3). Genes: IQ16_02673 (A0A562RSH4)
  guanine + H2O + H(+) = xanthine + NH4(+) [RHEA:14665]
